# Photosynthesis > photophosphorylation > photosystem II > assembly > regulatory protein (Psb28)

Organism: Schrenkiella parvula
Source: MapMan bin assignment (PLAZA 5.0)

Genes assigned to this bin (1):
- Sp7g26630

Identifier: 1.1.1.3.9
Parent bin: Photosynthesis > photophosphorylation > photosystem II > assembly
